A KEGG organism pathway
Organism: Veillonella parvula (Prokaryotes > Bacteria > other Bacillota > Veillonella)
Genes are placed on KEGG's reference pathway by orthology. The organism may not use every step.

Reaction sequence 1:
Step 1: L-Aspartate => 4-Phospho-L-aspartate. ATP + L-Aspartate <=> ADP + 4-Phospho-L-aspartate (R00480, EC 2.7.2.4). Catalysed by aspartate kinase: Vpar_1126.
Step 2: 4-Phospho-L-aspartate => L-Aspartate 4-semialdehyde. L-Aspartate 4-semialdehyde + Orthophosphate + NADP+ <=> 4-Phospho-L-aspartate + NADPH + H+ (R02291, EC 1.2.1.11). Catalysed by aspartate-semialdehyde dehydrogenase: Vpar_0929.
Step 3: L-Aspartate 4-semialdehyde => (2S,4S)-4-Hydroxy-2,3,4,5-tetrahydrodipicolinate. L-Aspartate 4-semialdehyde + Pyruvate <=> (2S,4S)-4-Hydroxy-2,3,4,5-tetrahydrodipicolinate + H2O (R10147, EC 4.3.3.7). Catalysed by 4-hydroxy-tetrahydrodipicolinate synthase: Vpar_0930.
Step 4: (2S,4S)-4-Hydroxy-2,3,4,5-tetrahydrodipicolinate => 2,3,4,5-Tetrahydrodipicolinate. 2,3,4,5-Tetrahydrodipicolinate + NAD+ + H2O <=> (2S,4S)-4-Hydroxy-2,3,4,5-tetrahydrodipicolinate + NADH + H+ (R04198, EC 1.17.1.8). Catalysed by 4-hydroxy-tetrahydrodipicolinate reductase: Vpar_0928. Alternatively: 2,3,4,5-Tetrahydrodipicolinate + NADP+ + H2O <=> (2S,4S)-4-Hydroxy-2,3,4,5-tetrahydrodipicolinate + NADPH + H+ (R04199, EC 1.17.1.8). Catalysed by 4-hydroxy-tetrahydrodipicolinate reductase: Vpar_0928.
Step 5: 2,3,4,5-Tetrahydrodipicolinate <=> LL-2,6-Diaminoheptanedioate. LL-2,6-Diaminoheptanedioate + 2-Oxoglutarate <=> 2,3,4,5-Tetrahydrodipicolinate + L-Glutamate + H2O (R07613, EC 2.6.1.83). Catalysed by LL-diaminopimelate aminotransferase: Vpar_0331.
Step 6: LL-2,6-Diaminoheptanedioate <=> meso-2,6-Diaminoheptanedioate (R02735, EC 5.1.1.7). Catalysed by diaminopimelate epimerase: Vpar_1575.
Step 7: meso-2,6-Diaminoheptanedioate => L-Lysine. meso-2,6-Diaminoheptanedioate <=> L-Lysine + CO2 (R00451, EC 4.1.1.20). Catalysed by diaminopimelate decarboxylase: Vpar_1032.

Further reactions:
- 2-Oxoadipate <=> L-2-Aminoadipate. L-2-Aminoadipate + 2-Oxoglutarate <=> 2-Oxoadipate + L-Glutamate (R01939, EC 2.6.1.39). Catalysed by 2-aminoadipate transaminase: Vpar_0748.
- N-Succinyl-2-L-amino-6-oxoheptanedioate <=> N-Succinyl-LL-2,6-diaminoheptanedioate. N-Succinyl-LL-2,6-diaminoheptanedioate + 2-Oxoglutarate <=> N-Succinyl-2-L-amino-6-oxoheptanedioate + L-Glutamate (R04475, EC 2.6.1.17). Catalysed by acetylornithine/N-succinyldiaminopimelate aminotransferase: Vpar_1305.
- L-2-Amino-6-oxoheptanedioate <=> meso-2,6-Diaminoheptanedioate. meso-2,6-Diaminoheptanedioate + NADP+ + H2O <=> L-2-Amino-6-oxoheptanedioate + Ammonia + NADPH + H+ (R02755, EC 1.4.1.16). Catalysed by diaminopimelate dehydrogenase: Vpar_0329.
- meso-2,6-Diaminoheptanedioate => UDP-N-acetylmuramoyl-L-alanyl-gamma-D-glutamyl-meso-2,6-diaminopimelate. ATP + UDP-N-acetylmuramoyl-L-alanyl-D-glutamate + meso-2,6-Diaminoheptanedioate <=> ADP + Orthophosphate + UDP-N-acetylmuramoyl-L-alanyl-gamma-D-glutamyl-meso-2,6-diaminopimelate (R02788, EC 6.3.2.13). Catalysed by UDP-N-acetylmuramoyl-L-alanyl-D-glutamate--2,6-diaminopimelate ligase: Vpar_1117.
- UDP-N-acetylmuramoyl-L-alanyl-gamma-D-glutamyl-meso-2,6-diaminopimelate => UDP-N-acetylmuramoyl-L-alanyl-D-glutamyl-6-carboxy-L-lysyl-D-alanyl-D-alanine. ATP + UDP-N-acetylmuramoyl-L-alanyl-gamma-D-glutamyl-meso-2,6-diaminopimelate + D-Alanyl-D-alanine <=> ADP + Orthophosphate + UDP-N-acetylmuramoyl-L-alanyl-D-glutamyl-6-carboxy-L-lysyl-D-alanyl-D-alanine (R04617, EC 6.3.2.10). Catalysed by UDP-N-acetylmuramoyl-tripeptide--D-alanyl-D-alanine ligase: Vpar_1116.
- L-Homoserine <=> L-Aspartate 4-semialdehyde. L-Homoserine + NAD+ <=> L-Aspartate 4-semialdehyde + NADH + H+ (R01773, EC 1.1.1.3). Catalysed by homoserine dehydrogenase: Vpar_0899.
- L-Homoserine <=> L-Aspartate 4-semialdehyde. L-Homoserine + NADP+ <=> L-Aspartate 4-semialdehyde + NADPH + H+ (R01775, EC 1.1.1.3). Catalysed by homoserine dehydrogenase: Vpar_0899.

This pathway is Lysine biosynthesis - Veillonella parvula.
KEGG pathway vpr00300
Class: Metabolism > Amino acid metabolism

Modules complete in this genome:
- Lysine biosynthesis, DAP dehydrogenase pathway, aspartate => lysine (M00526)
- Lysine biosynthesis, DAP aminotransferase pathway, aspartate => lysine (M00527)
